UDP-alpha-D-glucuronate biosynthesis in Paenibacillus pinisoli

Class: Nucleotide-sugar biosynthesis. Proteins placed by automatic annotation (unreviewed entries).

Sub-pathway: UDP-alpha-D-glucuronate from UDP-alpha-D-glucose
Step 1 of 1: UDP-glucose 6-dehydrogenase (EC 1.1.1.22). Genes: D3P09_18920 (A0A3A6PNP4)
  UDP-alpha-D-glucose + 2 NAD(+) + H2O = UDP-alpha-D-glucuronate + 2 NADH + 3 H(+) [RHEA:23596]
